# MDP0000927314 targets

Organism: Malus domestica
Source: PlantRegMap
Method: promoter scan with the factor's binding motif, no further support

Genes with the motif in their promoter (1138):
MDP0000572931, MDP0000279149, MDP0000120214, MDP0000163684, MDP0000219593, MDP0000180574, MDP0000205957, MDP0000922388, MDP0000162891, MDP0000351717, MDP0000156131, MDP0000776169, MDP0000702277, MDP0000309801, MDP0000449224, MDP0000262756, MDP0000247840, MDP0000288678, MDP0000174996, MDP0000517303, MDP0000278119, MDP0000132990, MDP0000167183, MDP0000426374, MDP0000222391,
MDP0000210996, MDP0000239178, MDP0000129505, MDP0000729215, MDP0000349437, MDP0000294672, MDP0000220906, MDP0000322401, MDP0000924958, MDP0000164979, MDP0000162598, MDP0000254222, MDP0000923579, MDP0000227352, MDP0000282670, MDP0000044356, MDP0000473634, MDP0000254197, MDP0000262621, MDP0000507811, MDP0000275924, MDP0000270591, MDP0000184865, MDP0000278359, MDP0000204586,
MDP0000508133, MDP0000308332, MDP0000649866, MDP0000197455, MDP0000838746, MDP0000147428, MDP0000183517, MDP0000216765, MDP0000753788, MDP0000187334, MDP0000256669, MDP0000934674, MDP0000122978, MDP0000407903, MDP0000883315, MDP0000578467, MDP0000285628, MDP0000165395, MDP0000309135, MDP0000165221, MDP0000768176, MDP0000156974, MDP0000259500, MDP0000167710, MDP0000893254,
MDP0000315085, MDP0000252816, MDP0000209432, MDP0000142676, MDP0000135486, MDP0000249881, MDP0000807958, MDP0000160345, MDP0000149412, MDP0000189757, MDP0000231555, MDP0000312601, MDP0000359897, MDP0000215154, MDP0000262647, MDP0000779346, MDP0000236620, MDP0000175405, MDP0000280170, MDP0000238062, MDP0000146388, MDP0000295241, MDP0000784513, MDP0000362852, MDP0000219690,
MDP0000229003, MDP0000644255, MDP0000154467, MDP0000265404, MDP0000148283, MDP0000174750, MDP0000730881, MDP0000433818, MDP0000225993, MDP0000155725, MDP0000280630, MDP0000543195, MDP0000161529, MDP0000260590, MDP0000291218, MDP0000488621, MDP0000277388, MDP0000722373, MDP0000322303, MDP0000314980, MDP0000147419, MDP0000303694, MDP0000900994, MDP0000212472, MDP0000358999,
MDP0000283678, MDP0000293039, MDP0000144640, MDP0000205111, MDP0000194397, MDP0000253709, MDP0000158129, MDP0000307032, MDP0000266423, MDP0000297764, MDP0000267831, MDP0000911003, MDP0000125476, MDP0000868419, MDP0000264920, MDP0000204804, MDP0000243585, MDP0000723184, MDP0000637181, MDP0000173906, MDP0000282112, MDP0000130278, MDP0000319798, MDP0000158982, MDP0000256231,
MDP0000296309, MDP0000184424, MDP0000245809, MDP0000319338, MDP0000155575, MDP0000151687, MDP0000241342, MDP0000201048, MDP0000920559, MDP0000515080, MDP0000229030, MDP0000242401, MDP0000285115, MDP0000230674, MDP0000181085, MDP0000171517, MDP0000228750, MDP0000155715, MDP0000560696, MDP0000124372, MDP0000487438, MDP0000232990, MDP0000294190, MDP0000283193, MDP0000844208,
MDP0000144765, MDP0000694943, MDP0000174042, MDP0000320480, MDP0000317066, MDP0000132899, MDP0000316608, MDP0000791464, MDP0000777771, MDP0000312769, MDP0000884150, MDP0000396775, MDP0000127230, MDP0000289041, MDP0000290712, MDP0000130226, MDP0000238943, MDP0000140815, MDP0000299045, MDP0000166309, MDP0000174531, MDP0000616011, MDP0000300361, MDP0000851370, MDP0000321075,
MDP0000261863, MDP0000299819, MDP0000255696, MDP0000396858, MDP0000181481, MDP0000219163, MDP0000355380, MDP0000199451, MDP0000682317, MDP0000278559, MDP0000271720, MDP0000275417, MDP0000311381, MDP0000309222, MDP0000867502, MDP0000228875, MDP0000235319, MDP0000506233, MDP0000534782, MDP0000320551, MDP0000266067, MDP0000648250, MDP0000492940, MDP0000328545, MDP0000283546,
MDP0000226838, MDP0000288297, MDP0000143049, MDP0000291264, MDP0000121830, MDP0000327058, MDP0000305302, MDP0000137838, MDP0000191032, MDP0000172418, MDP0000268382, MDP0000175875, MDP0000560179, MDP0000216679, MDP0000552895, MDP0000187960, MDP0000533378, MDP0000545213, MDP0000234031, MDP0000716537, MDP0000126197, MDP0000178505, MDP0000200228, MDP0000322198, MDP0000560133,
MDP0000255530, MDP0000142076, MDP0000327512, MDP0000156223, MDP0000152286, MDP0000148556, MDP0000898296, MDP0000319153, MDP0000240840, MDP0000162466, MDP0000199671, MDP0000252504, MDP0000209590, MDP0000144784, MDP0000295496, MDP0000243069, MDP0000208092, MDP0000235958, MDP0000136078, MDP0000462214, MDP0000737308, MDP0000187582, MDP0000245209, MDP0000188310, MDP0000195974,
MDP0000172953, MDP0000946091, MDP0000359020, MDP0000737324, MDP0000563165, MDP0000158121, MDP0000122026, MDP0000912491, MDP0000173397, MDP0000208334, MDP0000799890, MDP0000153354, MDP0000256668, MDP0000474142, MDP0000672760, MDP0000694070, MDP0000484847, MDP0000134106, MDP0000795593, MDP0000133542, MDP0000685186, MDP0000314578, MDP0000878764, MDP0000149835, MDP0000163330,
MDP0000195260, MDP0000179225, MDP0000270440, MDP0000131531, MDP0000160953, MDP0000150235, MDP0000313533, MDP0000481803, MDP0000234215, MDP0000168575, MDP0000504077, MDP0000155792, MDP0000945064, MDP0000725984, MDP0000189486, MDP0000942678, MDP0000232955, MDP0000718177, MDP0000610961, MDP0000926221, MDP0000256927, MDP0000519168, MDP0000333135, MDP0000257673, MDP0000202196,
MDP0000317977, MDP0000204343, MDP0000278716, MDP0000589665, MDP0000295088, MDP0000193853, MDP0000124771, MDP0000307243, MDP0000314934, MDP0000192967, MDP0000593502, MDP0000201574, MDP0000187465, MDP0000722559, MDP0000237580, MDP0000835529, MDP0000936525, MDP0000195104, MDP0000283169, MDP0000293357, MDP0000252655, MDP0000815840, MDP0000286362, MDP0000768989, MDP0000298502,
MDP0000159423, MDP0000760318, MDP0000254795, MDP0000144113, MDP0000256881, MDP0000327325, MDP0000253097, MDP0000339696, MDP0000355257, MDP0000244986, MDP0000338826, MDP0000337777, MDP0000238134, MDP0000128902, MDP0000257180, MDP0000922228, MDP0000163505, MDP0000308407, MDP0000120600, MDP0000883465, MDP0000165341, MDP0000237778, MDP0000898325, MDP0000167866, MDP0000186546,
MDP0000748068, MDP0000866956, MDP0000314584, MDP0000145643, MDP0000217448, MDP0000202505, MDP0000206034, MDP0000254577, MDP0000129916, MDP0000127923, MDP0000810865, MDP0000146106, MDP0000743595, MDP0000182653, MDP0000267033, MDP0000253264, MDP0000239824, MDP0000124536, MDP0000515865, MDP0000124243, MDP0000239583, MDP0000233658, MDP0000945492, MDP0000647346, MDP0000277149,
MDP0000802532, MDP0000407802, MDP0000273961, MDP0000225672, MDP0000272880, MDP0000249045, MDP0000257119, MDP0000725197, MDP0000198535, MDP0000223878, MDP0000306723, MDP0000171509, MDP0000323050, MDP0000172939, MDP0000235959, MDP0000291936, MDP0000150068, MDP0000309489, MDP0000256514, MDP0000317932, MDP0000606912, MDP0000132692, MDP0000263517, MDP0000273387, MDP0000774025,
MDP0000277474, MDP0000453114, MDP0000291081, MDP0000183092, MDP0000428397, MDP0000175305, MDP0000264944, MDP0000312328, MDP0000319156, MDP0000184067, MDP0000140444, MDP0000321810, MDP0000232445, MDP0000168773, MDP0000251343, MDP0000130707, MDP0000169375, MDP0000330403, MDP0000137944, MDP0000266305, MDP0000889819, MDP0000124614, MDP0000138477, MDP0000245568, MDP0000351156,
MDP0000152242, MDP0000670847, MDP0000233872, MDP0000136373, MDP0000390638, MDP0000342589, MDP0000332125, MDP0000023070, MDP0000310791, MDP0000127739, MDP0000131205, MDP0000212765, MDP0000334150, MDP0000182358, MDP0000153203, MDP0000332494, MDP0000285549, MDP0000286974, MDP0000685255, MDP0000719015, MDP0000894902, MDP0000163822, MDP0000512791, MDP0000259112, MDP0000257668,
MDP0000275915, MDP0000317002, MDP0000310615, MDP0000700018, MDP0000549292, MDP0000251909, MDP0000823142, MDP0000290090, MDP0000303781, MDP0000223683, MDP0000245573, MDP0000223383, MDP0000135199, MDP0000236446, MDP0000200482, MDP0000202669, MDP0000207920, MDP0000160246, MDP0000690541, MDP0000271968, MDP0000320808, MDP0000189484, MDP0000836293, MDP0000327126, MDP0000176743,
MDP0000136111, MDP0000874065, MDP0000091523, MDP0000127586, MDP0000202256, MDP0000261327, MDP0000300393, MDP0000236327, MDP0000318769, MDP0000337735, MDP0000207446, MDP0000202027, MDP0000901315, MDP0000261002, MDP0000266603, MDP0000296143, MDP0000138651, MDP0000250118, MDP0000684830, MDP0000204688, MDP0000228301, MDP0000411919, MDP0000921848, MDP0000062148, MDP0000193151,
MDP0000145825, MDP0000272625, MDP0000322028, MDP0000283768, MDP0000220630, MDP0000897253, MDP0000184140, MDP0000298166, MDP0000822750, MDP0000273596, MDP0000319085, MDP0000872868, MDP0000448817, MDP0000358690, MDP0000218581, MDP0000308285, MDP0000139064, MDP0000589884, MDP0000132757, MDP0000243527, MDP0000209964, MDP0000181198, MDP0000606495, MDP0000376195, MDP0000166642,
MDP0000262032, MDP0000245835, MDP0000668095, MDP0000181143, MDP0000132623, MDP0000185194, MDP0000243071, MDP0000793261, MDP0000126232, MDP0000760805, MDP0000215600, MDP0000206489, MDP0000771105, MDP0000251657, MDP0000570024, MDP0000198015, MDP0000198447, MDP0000841490, MDP0000291919, MDP0000172055, MDP0000349159, MDP0000424044, MDP0000793769, MDP0000281865, MDP0000882127,
MDP0000624367, MDP0000160249, MDP0000208420, MDP0000285125, MDP0000775620, MDP0000233737, MDP0000247324, MDP0000269765, MDP0000846387, MDP0000921515, MDP0000190255, MDP0000491898, MDP0000156226, MDP0000166802, MDP0000666604, MDP0000210897, MDP0000172227, MDP0000279951, MDP0000275455, MDP0000218520, MDP0000267552, MDP0000322306, MDP0000309792, MDP0000365521, MDP0000573176,
MDP0000596289, MDP0000229858, MDP0000224209, MDP0000292565, MDP0000626149, MDP0000357999, MDP0000239495, MDP0000739591, MDP0000235006, MDP0000123956, MDP0000294628, MDP0000353227, MDP0000183061, MDP0000257382, MDP0000824092, MDP0000504626, MDP0000236857, MDP0000933791, MDP0000180024, MDP0000342033, MDP0000172584, MDP0000262913, MDP0000305636, MDP0000904458, MDP0000497543,
MDP0000765219, MDP0000295604, MDP0000284922, MDP0000276711, MDP0000197045, MDP0000138527, MDP0000037177, MDP0000352750, MDP0000788062, MDP0000636632, MDP0000881736, MDP0000158074, MDP0000134606, MDP0000542351, MDP0000770156, MDP0000716081, MDP0000121522, MDP0000779358, MDP0000252895, MDP0000937252, MDP0000905342, MDP0000269497, MDP0000417351, MDP0000671700, MDP0000551815,
MDP0000541368, MDP0000260116, MDP0000166779, MDP0000650624, MDP0000214162, MDP0000187841, MDP0000548287, MDP0000308222, MDP0000243304, MDP0000179901, MDP0000543445, MDP0000176096, MDP0000420612, MDP0000250629, MDP0000241298, MDP0000718790, MDP0000338330, MDP0000304491, MDP0000931426, MDP0000297419, MDP0000260408, MDP0000434679, MDP0000337639, MDP0000654314, MDP0000321774,
MDP0000151375, MDP0000233292, MDP0000282387, MDP0000606291, MDP0000626334, MDP0000304929, MDP0000700350, MDP0000166790, MDP0000755197, MDP0000881499, MDP0000242399, MDP0000900582, MDP0000474771, MDP0000315471, MDP0000260839, MDP0000291678, MDP0000231512, MDP0000776715, MDP0000309741, MDP0000232523, MDP0000136805, MDP0000300462, MDP0000250102, MDP0000297044, MDP0000863745,
MDP0000298073, MDP0000216080, MDP0000402527, MDP0000352267, MDP0000292904, MDP0000368565, MDP0000132452, MDP0000194664, MDP0000336338, MDP0000302208, MDP0000217972, MDP0000247102, MDP0000123930, MDP0000293464, MDP0000130970, MDP0000183171, MDP0000139240, MDP0000497445, MDP0000146390, MDP0000144252, MDP0000178529, MDP0000205409, MDP0000121990, MDP0000266877, MDP0000121609,
MDP0000234013, MDP0000862091, MDP0000455477, MDP0000142037, MDP0000246856, MDP0000230906, MDP0000671514, MDP0000265028, MDP0000186783, MDP0000631089, MDP0000183765, MDP0000678823, MDP0000859052, MDP0000151996, MDP0000283321, MDP0000470237, MDP0000580653, MDP0000315476, MDP0000225882, MDP0000603266, MDP0000435848, MDP0000306850, MDP0000312778, MDP0000466190, MDP0000772017,
MDP0000127542, MDP0000290337, MDP0000208604, MDP0000309881, MDP0000213393, MDP0000049467, MDP0000188209, MDP0000128581, MDP0000262987, MDP0000174161, MDP0000203354, MDP0000523831, MDP0000196435, MDP0000136383, MDP0000231030, MDP0000496561, MDP0000232419, MDP0000189980, MDP0000132257, MDP0000623588, MDP0000239617, MDP0000358166, MDP0000282534, MDP0000136638, MDP0000592944,
MDP0000124775, MDP0000451434, MDP0000250672, MDP0000264835, MDP0000136650, MDP0000568851, MDP0000359964, MDP0000319369, MDP0000228148, MDP0000553826, MDP0000210048, MDP0000301800, MDP0000498460, MDP0000267651, MDP0000251601, MDP0000606400, MDP0000923601, MDP0000183546, MDP0000324991, MDP0000250157, MDP0000278770, MDP0000296018, MDP0000275840, MDP0000126946, MDP0000296387,
MDP0000428281, MDP0000223430, MDP0000259697, MDP0000167080, MDP0000295520, MDP0000270142, MDP0000260646, MDP0000597007, MDP0000807011, MDP0000218191, MDP0000243533, MDP0000231849, MDP0000122168, MDP0000830588, MDP0000200990, MDP0000165206, MDP0000637728, MDP0000144073, MDP0000276962, MDP0000727481, MDP0000336864, MDP0000270534, MDP0000251669, MDP0000269094, MDP0000203502,
MDP0000377291, MDP0000501503, MDP0000212844, MDP0000309014, MDP0000128880, MDP0000718271, MDP0000893289, MDP0000303018, MDP0000196430, MDP0000891420, MDP0000280036, MDP0000223072, MDP0000156895, MDP0000153355, MDP0000752654, MDP0000132973, MDP0000822077, MDP0000304032, MDP0000321929, MDP0000268153, MDP0000439151, MDP0000253999, MDP0000176147, MDP0000319105, MDP0000437664,
MDP0000628931, MDP0000664179, MDP0000198065, MDP0000120543, MDP0000133079, MDP0000179728, MDP0000142206, MDP0000278110, MDP0000767927, MDP0000671121, MDP0000168767, MDP0000931612, MDP0000126351, MDP0000306452, MDP0000481494, MDP0000343762, MDP0000138600, MDP0000664991, MDP0000412192, MDP0000145652, MDP0000228193, MDP0000248104, MDP0000139081, MDP0000257785, MDP0000091544,
MDP0000190474, MDP0000333129, MDP0000244330, MDP0000288298, MDP0000173828, MDP0000298078, MDP0000179747, MDP0000164799, MDP0000156783, MDP0000505897, MDP0000408630, MDP0000762756, MDP0000225942, MDP0000212335, MDP0000281846, MDP0000188879, MDP0000188309, MDP0000256239, MDP0000286203, MDP0000151939, MDP0000147375, MDP0000790363, MDP0000309521, MDP0000282761, MDP0000873893,
MDP0000259495, MDP0000192879, MDP0000226279, MDP0000928608, MDP0000674514, MDP0000235685, MDP0000832627, MDP0000231628, MDP0000322504, MDP0000706762, MDP0000303980, MDP0000119284, MDP0000173662, MDP0000240117, MDP0000323489, MDP0000146734, MDP0000193929, MDP0000224880, MDP0000244238, MDP0000185340, MDP0000407799, MDP0000308856, MDP0000291049, MDP0000945764, MDP0000218302,
MDP0000166584, MDP0000022950, MDP0000167862, MDP0000126328, MDP0000317242, MDP0000195904, MDP0000127331, MDP0000078033, MDP0000913030, MDP0000427464, MDP0000197511, MDP0000354489, MDP0000144642, MDP0000538897, MDP0000892891, MDP0000175839, MDP0000321945, MDP0000256283, MDP0000143745, MDP0000153463, MDP0000149242, MDP0000259702, MDP0000197484, MDP0000285251, MDP0000695252,
MDP0000193992, MDP0000925279, MDP0000453000, MDP0000122340, MDP0000126815, MDP0000091547, MDP0000889163, MDP0000407613, MDP0000284260, MDP0000256726, MDP0000237908, MDP0000214200, MDP0000755622, MDP0000174666, MDP0000186231, MDP0000628976, MDP0000408462, MDP0000120290, MDP0000353873, MDP0000291731, MDP0000186703, MDP0000180811, MDP0000122522, MDP0000308113, MDP0000788152,
MDP0000242266, MDP0000354345, MDP0000290147, MDP0000914171, MDP0000353911, MDP0000146718, MDP0000271666, MDP0000138275, MDP0000155426, MDP0000198353, MDP0000378229, MDP0000216826, MDP0000165319, MDP0000140121, MDP0000438739, MDP0000596685, MDP0000306888, MDP0000557282, MDP0000210067, MDP0000316359, MDP0000148939, MDP0000223055, MDP0000480581, MDP0000356964, MDP0000302003,
MDP0000924696, MDP0000206189, MDP0000222248, MDP0000795431, MDP0000259722, MDP0000489279, MDP0000481866, MDP0000180284, MDP0000122897, MDP0000297681, MDP0000263703, MDP0000835812, MDP0000189874, MDP0000166938, MDP0000246535, MDP0000191866, MDP0000329254, MDP0000558542, MDP0000868088, MDP0000260882, MDP0000470123, MDP0000851098, MDP0000649664, MDP0000154928, MDP0000304202,
MDP0000919399, MDP0000767156, MDP0000125687, MDP0000174182, MDP0000126450, MDP0000137672, MDP0000134382, MDP0000295137, MDP0000161984, MDP0000334271, MDP0000405010, MDP0000287176, MDP0000902050, MDP0000222923, MDP0000149154, MDP0000262831, MDP0000229306, MDP0000359154, MDP0000279127, MDP0000127442, MDP0000203499, MDP0000137159, MDP0000662428, MDP0000262655, MDP0000298545,
MDP0000282982, MDP0000259742, MDP0000590465, MDP0000304312, MDP0000159532, MDP0000195713, MDP0000737425, MDP0000170101, MDP0000320718, MDP0000210921, MDP0000206841, MDP0000285240, MDP0000290496, MDP0000273476, MDP0000192949, MDP0000280252, MDP0000193415, MDP0000321779, MDP0000217933, MDP0000409495, MDP0000762395, MDP0000209947, MDP0000271872, MDP0000137353, MDP0000550520,
MDP0000140146, MDP0000304124, MDP0000258930, MDP0000300811, MDP0000232179, MDP0000321680, MDP0000416548, MDP0000632237, MDP0000940113, MDP0000129346, MDP0000416305, MDP0000373251, MDP0000567896, MDP0000486228, MDP0000151683, MDP0000182863, MDP0000292224, MDP0000913598, MDP0000360691, MDP0000134828, MDP0000186491, MDP0000127844, MDP0000837051, MDP0000223224, MDP0000200336,
MDP0000203662, MDP0000305463, MDP0000847546, MDP0000178636, MDP0000174858, MDP0000596287, MDP0000325868, MDP0000167730, MDP0000283910, MDP0000200728, MDP0000240125, MDP0000543224, MDP0000901915, MDP0000844032, MDP0000365923, MDP0000314318, MDP0000210391, MDP0000160372, MDP0000140233, MDP0000274988, MDP0000315321, MDP0000790635, MDP0000608645, MDP0000146412, MDP0000561057,
MDP0000158730, MDP0000131222, MDP0000128108, MDP0000135530, MDP0000196340, MDP0000235688, MDP0000207520, MDP0000238942, MDP0000250138, MDP0000938713, MDP0000266646, MDP0000634703, MDP0000221039
